Organism: Aquibium carbonis. Proteins placed by automatic annotation (unreviewed entries).

Sub-pathway: 2-oxobutanoate from L-threonine
Step 1 of 1: threonine ammonia-lyase (EC 4.3.1.19). Genes: ilvA (EJC49_03660, A0A3R9YAD8)
  L-threonine = 2-oxobutanoate + NH4(+) [RHEA:22108]

Sub-pathway: 2-oxobutanoate from pyruvate
Step 1 of 3: (R)-citramalate synthase (EC 2.3.3.21). Genes: EJC49_13150 (A0A429YWY7)
  pyruvate + acetyl-CoA + H2O = (3R)-citramalate + CoA + H(+) [RHEA:19045]

Sub-pathway: L-isoleucine from 2-oxobutanoate
Step 1 of 4: acetolactate synthase (EC 2.2.1.6). Genes: ilvN (EJC49_10860, A0A3S0A127), EJC49_10850 (A0A429YYG7)
  2 pyruvate + H(+) = (2S)-2-acetolactate + CO2 [RHEA:25249]
Step 2 of 4: ketol-acid reductoisomerase (NADP(+)) (EC 1.1.1.86); ketol-acid reductoisomerase [NAD(P)(+)] (EC 1.1.1.383). Genes: ilvC (EJC49_21575, A0A429YSD8)
  (2R)-2,3-dihydroxy-3-methylbutanoate + NADP(+) = (2S)-2-acetolactate + NADPH + H(+) [RHEA:22068]
  (2R,3R)-2,3-dihydroxy-3-methylpentanoate + NADP(+) = (S)-2-ethyl-2-hydroxy-3-oxobutanoate + NADPH + H(+) [RHEA:13493]
Step 3 of 4: dihydroxy-acid dehydratase (EC 4.2.1.9). Genes: ilvD (EJC49_18790, A0A3R9YQS6)
  (2R)-2,3-dihydroxy-3-methylbutanoate = 3-methyl-2-oxobutanoate + H2O [RHEA:24809]
  (2R,3R)-2,3-dihydroxy-3-methylpentanoate = (S)-3-methyl-2-oxopentanoate + H2O [RHEA:27694]
Step 4 of 4: branched-chain-amino-acid transaminase (EC 2.6.1.42). Genes: ilvE (EJC49_02485, A0A3S0GBH8)
  L-leucine + 2-oxoglutarate = 4-methyl-2-oxopentanoate + L-glutamate [RHEA:18321]
  L-valine + 2-oxoglutarate = 3-methyl-2-oxobutanoate + L-glutamate [RHEA:24813]
  L-isoleucine + 2-oxoglutarate = (S)-3-methyl-2-oxopentanoate + L-glutamate [RHEA:24801]

Pathway: L-isoleucine biosynthesis (amino-acid biosynthesis) in Aquibium carbonis.
